Organism: Leifsonia shinshuensis. Proteins placed by automatic annotation (unreviewed entries).

Sub-pathway: acetyl-CoA from acetate
Step 1 of 2: acetate kinase (EC 2.7.2.1). Genes: ackA (HNR13_003488, A0A853D119)
  acetate + ATP = acetyl phosphate + ADP [RHEA:11352]
Step 2 of 2: phosphate acetyltransferase (EC 2.3.1.8). Genes: HNR13_003489 (A0A853CXF9)
  acetyl-CoA + phosphate = acetyl phosphate + CoA [RHEA:19521]

Pathway: acetyl-CoA biosynthesis (metabolic intermediate biosynthesis) in Leifsonia shinshuensis.
